Pathway: Styrene degradation - Brevibacillus aydinogluensis
KEGG pathway bayd00643
Organism: Brevibacillus aydinogluensis (Prokaryotes > Bacteria > Bacilli > Brevibacillus)
Genes are placed on KEGG's reference pathway by orthology. The organism may not use every step.
Only part of this genome's gene assignments is listed here.
Class: Metabolism > Xenobiotics biodegradation and metabolism

Reactions:
  Homogentisate => 4-Maleylacetoacetate. Homogentisate + Oxygen <=> 4-Maleylacetoacetate (R02519, EC 1.13.11.5). Catalysed by homogentisate 1,2-dioxygenase: BSPP4475_05600.
